L-lysine degradation via saccharopine pathway in Ruegeria atlantica

Class: Amino-acid degradation. Proteins placed by automatic annotation (unreviewed entries).

Sub-pathway: glutaryl-CoA from L-lysine
Step 6 of 6: dihydrolipoyllysine-residue succinyltransferase (EC 2.3.1.61). Genes: sucB (RUM4293_02429, A0A0P1E737)
  N(6)-[(R)-dihydrolipoyl]-L-lysyl-[protein] + succinyl-CoA = N(6)-[(R)-S(8)-succinyldihydrolipoyl]-L-lysyl-[protein] + CoA [RHEA:15213]
